Pathway: D-Amino acid metabolism - Helicovermis profundi
KEGG pathway hprf00470
Organism: Helicovermis profundi (Prokaryotes > Bacteria > Clostridia > Helicovermis)
Projected from a reference pathway through KEGG orthologs, so not all of it need apply to this organism.
Class: Metabolism > Metabolism of other amino acids

[Reactions]
* D-Ornithine <=> (2R,4S)-2,4-Diaminopentanoate (R02461, EC 5.4.3.5). Catalysed by D-ornithine 4,5-aminomutase subunit beta: oraE (HLPR_14350); D-ornithine 4,5-aminomutase subunit alpha: HLPR_14360.
* (2R,4S)-2,4-Diaminopentanoate <=> 2-Amino-4-oxopentanoic acid. (2R,4S)-2,4-Diaminopentanoate + H2O + NAD+ <=> 2-Amino-4-oxopentanoic acid + Ammonia + NADH + H+ (R04200, EC 1.4.1.12, 1.4.1.26). Catalysed by 2,4-diaminopentanoate dehydrogenase: ord (HLPR_14390).
* (2R,4S)-2,4-Diaminopentanoate <=> 2-Amino-4-oxopentanoic acid. (2R,4S)-2,4-Diaminopentanoate + NADP+ + H2O <=> 2-Amino-4-oxopentanoic acid + NADPH + Ammonia + H+ (R04201, EC 1.4.1.12). Catalysed by 2,4-diaminopentanoate dehydrogenase: ord.
* L-Alanine <=> D-Alanine (R00401, EC 5.1.1.1). Catalysed by alanine racemase: alr_1 (HLPR_05890), alr_2 (HLPR_09730).
* D-Alanine => D-Alanyl-D-alanine. ATP + 2 D-Alanine <=> ADP + Orthophosphate + D-Alanyl-D-alanine (R01150, EC 6.3.2.4). Catalysed by D-alanine-D-alanine ligase: HLPR_26120.
* D-Glutamine => D-Glutamate. D-Glutamine + H2O <=> D-Glutamate + Ammonia (R01579, EC 3.5.1.2). Catalysed by glutaminase: glsA (HLPR_12620).
* D-Glutamate => UDP-N-acetylmuramoyl-L-alanyl-D-glutamate. ATP + UDP-N-acetylmuramoyl-L-alanine + D-Glutamate <=> ADP + Orthophosphate + UDP-N-acetylmuramoyl-L-alanyl-D-glutamate (R02783, EC 6.3.2.9). Catalysed by UDP-N-acetylmuramoylalanine--D-glutamate ligase: murD (HLPR_18310).
* L-Glutamate <=> D-Glutamate (R00260, EC 5.1.1.3). Catalysed by glutamate racemase: murI (HLPR_00160).
* D-Serine <=> Pyruvate. D-Serine <=> Pyruvate + Ammonia (R00221, EC 4.3.1.18). Catalysed by D-serine dehydratase: dsdA (HLPR_16190).
* L-Ornithine <=> D-Ornithine (R00672, EC 5.1.1.12). Catalysed by ornithine racemase: orr_1 (HLPR_07750), orr_2 (HLPR_14330).
* D-Proline => 5-Aminopentanoate. 5-Aminopentanoate <=> D-Proline (R02825, EC 1.4.1.12). Catalysed by 2,4-diaminopentanoate dehydrogenase: ord.
* LL-2,6-Diaminoheptanedioate <=> meso-2,6-Diaminoheptanedioate (R02735, EC 5.1.1.7). Catalysed by diaminopimelate epimerase: dapF (HLPR_18050).
* meso-2,6-Diaminoheptanedioate => L-Lysine. meso-2,6-Diaminoheptanedioate <=> L-Lysine + CO2 (R00451, EC 4.1.1.20). Catalysed by diaminopimelate decarboxylase: lysA_1 (HLPR_03110), lysA_2 (HLPR_09710).
* D-Lysine <=> (2R,5S)-2,5-Diaminohexanoate (R02852, EC 5.4.3.3). Catalysed by beta-lysine 5,6-aminomutase alpha subunit: HLPR_00880; beta-lysine 5,6-aminomutase beta subunit: HLPR_00890.
* (2R,5S)-2,5-Diaminohexanoate => 2-Amino-5-oxohexanoate. (2R,5S)-2,5-Diaminohexanoate + H2O + NAD+ <=> 2-Amino-5-oxohexanoate + Ammonia + NADH + H+ (R04687, EC 1.4.1.12). Catalysed by 2,4-diaminopentanoate dehydrogenase: ord.
* (2R,5S)-2,5-Diaminohexanoate => 2-Amino-5-oxohexanoate. (2R,5S)-2,5-Diaminohexanoate + H2O + NADP+ <=> 2-Amino-5-oxohexanoate + Ammonia + NADPH + H+ (R04688, EC 1.4.1.12). Catalysed by 2,4-diaminopentanoate dehydrogenase: ord.

[Compounds on the reference map, across all species]
Pyruvate; L-Glutamate; 2-Oxoglutarate; Oxaloacetate; Glycine; L-Alanine; L-Lysine; L-Aspartate; L-Arginine; L-Glutamine; L-Serine; L-Methionine; L-Ornithine; L-Phenylalanine; Acetaldehyde; L-Cysteine; D-Alanine; Putrescine; L-Histidine; L-Proline; Phenylpyruvate; L-Threonine; D-Glutamate; D-Aspartate; 5-Aminopentanoate; 2,5-Dioxopentanoate; D-Ornithine; N-Acetyl-L-glutamate; LL-2,6-Diaminoheptanedioate; meso-2,6-Diaminoheptanedioate; UDP-N-acetylmuramoyl-L-alanyl-D-glutamate; D-Lysine; D-Serine; D-Proline; D-Arginine; D-Cysteine; D-Glutamine; D-Threonine; D-Methionine; D-Alanyl-D-alanine; 5-Amino-2-oxopentanoic acid; Hydroxyproline; 4-Methylthio-2-oxobutanoic acid; Bacitracin; Cadaverine; D-Lombricine; 5-Oxo-D-proline; D-Phenylalanine; N-Phospho-D-lombricine; 6-Amino-2-oxohexanoate; 2-Amino-4-oxopentanoic acid; cis-4-Hydroxy-D-proline; 1-Pyrroline-2-carboxylate; 5-Guanidino-2-oxopentanoate; 5-D-Glutamyl-D-glutamyl-peptide; (2R,4S)-2,4-Diaminopentanoate; O-D-Alanyl-poly(ribitol phosphate); 1-Pyrroline-4-hydroxy-2-carboxylate; D-Alanyl-alanyl-poly(glycerolphosphate); (2R,5S)-2,5-Diaminohexanoate; N-Acetyl-D-phenylalanine; 2-Amino-5-oxohexanoate; Linatine; 2-Oxo-4-hydroxy-5-aminovalerate; Pyrrole-2-carboxylate; D-Histidine; Staphylopine; (2S)-2-Amino-4-{[(1R)-1-carboxy-2-(1H-imidazol-4-yl)ethyl]amino}butanoate; N-Acetyl-D-glutamate

[Related pathways]
* Glycolysis / Gluconeogenesis; Citrate cycle (TCA cycle); Alanine, aspartate and glutamate metabolism; Glycine, serine and threonine metabolism; Cysteine and methionine metabolism; Lysine biosynthesis; Lysine degradation; Arginine and proline metabolism; Histidine metabolism; Phenylalanine metabolism; Peptidoglycan biosynthesis; Pyruvate metabolism
